Phosphonate and phosphinate metabolism in Pseudomonas syringae pv. phaseolicola (strain 1448A / Race 6)
Subsystem of Path2Models BMID000000141850, a genome-scale metabolic model of Pseudomonas syringae pv. phaseolicola (strain 1448A / Race 6). It holds 6 reactions and 10 genes.
The model assigns no subsystems; reactions are grouped by the KEGG pathway of their KEGG reaction, so a group may be only a fragment of its pathway. Arrows are two-way because the pipeline did not curate directions.

reaction | equation | compartment | EC | gene rule | PMID
MNXR6705_i: Phosphonoacetate phosphonohydrolase | H2O + hydrogen phosphonatoacetate(2-) <=> H(+) + acetate + phosphate | intracellular | 3.11.1.2 | PSPPH_0897 | -
MNXR18463_i: acetyl-CoA:demethylphosphinothricin N-acetyltransferase | H(+) + CoA + N-acetyl demethylphosphinothricin <=> acetyl-CoA(4-) + demethyl-phosphinothricin | intracellular | 2.3.1.- | PSPPH_3068 or PSPPH_4476 | -
MNXR61426_i: RXN0-6732.c | H(+) + methylphosphonate + ATP <=> alpha-D-ribose 1-methylphosphonate 5-triphosphate + adenine | intracellular | 2.7.8.37 | PSPPH_2931 or PSPPH_2934 or PSPPH_2935 or PSPPH_2936 | -
MNXR61427_i: RXN0-6733.c | 2 H(+) + diphosphate(3-) + alpha-D-ribose 1-methylphosphonate 5-phosphate <=> alpha-D-ribose 1-methylphosphonate 5-triphosphate + H2O | intracellular | 3.6.1.63 | PSPPH_2930 | -
R10204_i: alpha-D-Ribose 1-methylphosphonate 5-phosphate <=> alpha-D-Ribose-1,2-cyclic-phosphate-5-phosphate + Methane | alpha-D-ribose 1-methylphosphonate 5-phosphate <=> kegg_C20440 + methane | intracellular | 4.7.1.1 | PSPPH_2933 | -
R10205_i: alpha-D-Ribose-1,2-cyclic-phosphate-5-phosphate + H2O <=> D-Ribose 1,5-bisphosphate | kegg_C20440 + H2O <=> alpha-D-ribose 1,5-bisphosphate | intracellular | 3.1.4.55 | PSPPH_2928 | -